One subsystem of AGORA2 Collinsella aerofaciens ERR2230078, a genome-scale metabolic model of Collinsella aerofaciens ERR2230078, version 2.01: 10 reactions and 5 genes.

reaction | equation | compartment | EC | gene rule | PMID
3-methyl-2-oxobutanoate synthase | 3-Carboxy-3-hydroxy-4-methylpentanoate + Coenzyme A + proton <=> 3-methyl-2-oxobutanoate + Acetyl-CoA + Water | cytosol | 2.3.3.13, 4.1.3.12 | ERR2230078.contigs.RAST.CDS.1587 | -
Valine Transaminase | 2-Oxoglutarate + L-valine <=> 3-methyl-2-oxobutanoate + L-glutamate | cytosol | 2.6.1.42, 2.6.1.6 | ERR2230078.contigs.RAST.CDS.490 | -
Isoleucine Transaminase | 2-Oxoglutarate + L-isoleucine <=> 3-methyl-2-oxopentanoate + L-glutamate | cytosol | 2.6.1.42 | ERR2230078.contigs.RAST.CDS.490 | -
2-oxoisovalerate dehydrogenase (acylating; 3-methyl-2-oxopentanoate) | 3-methyl-2-oxopentanoate + Coenzyme A + Nicotinamide adenine dinucleotide => 2-methylbutanoyl-CoA(4-) + Carbon dioxide + Nicotinamide adenine dinucleotide - reduced | cytosol | 1.2.1.25 | - | -
Leucine Transaminase | 2-Oxoglutarate + L-leucine <=> 4-methyl-2-oxopentanoate + L-glutamate | cytosol | 2.6.1.42, 2.6.1.6, 2.6.1.67 | ERR2230078.contigs.RAST.CDS.490 | -
2-oxoisovalerate dehydrogenase (acylating; 4-methyl-2-oxopentaoate) | 4-methyl-2-oxopentanoate + Coenzyme A + Nicotinamide adenine dinucleotide <=> Carbon dioxide + Isovaleryl-CoA + Nicotinamide adenine dinucleotide - reduced | cytosol | 1.2.1.25 | - | -
3-isopropylmalate dehydrogenase (EC 1.1.1.85) | 3-Carboxy-2-hydroxy-4-methylpentanoate + Nicotinamide adenine dinucleotide <=> 3-Carboxy-4-methyl-2-oxopentanoate + proton + Nicotinamide adenine dinucleotide - reduced | cytosol | 1.1.1.85 | ERR2230078.contigs.RAST.CDS.1589 or ERR2230078.contigs.RAST.CDS.1588 | -
(S)-2-Aceto-2-hydroxybutanoate pyruvate-lyase (carboxylating) | 2-Oxobutanoate + Hydroxy ethyl Thiamin diphosphate <=> (S)-2-Aceto-2-hydroxybutanoate + Thiamine diphosphate | cytosol | 2.2.1.6 | ERR2230078.contigs.RAST.CDS.1528 and unknown gene | -
pyruvatethiamin diphosphate acetaldehydetransferase | proton + Pyruvate + Thiamine diphosphate => Carbon dioxide + Hydroxy ethyl Thiamin diphosphate | cytosol | 2.2.1.6 | unknown gene and ERR2230078.contigs.RAST.CDS.1528 | -
2-Acetolactate pyruvate-lyase (carboxylating) | (S)-2-Acetolactate + Thiamine diphosphate <=> Hydroxy ethyl Thiamin diphosphate + Pyruvate | cytosol | 2.2.1.6 | unknown gene and ERR2230078.contigs.RAST.CDS.1528 | -

Subsystem: Valine, leucine, and isoleucine metabolism